Organism: Salvia bowleyana
Source: MapMan bin assignment (PLAZA 5.0)

Genes assigned to this bin (3):
- SalBow1G5499
- SalBow1G6370
- SalBow1G1311

MapMan bin: RNA processing > RNA modification > tRNA methylation > tRNA guanosine-methyltransferase (TRM3)
Identifier: 16.5.7.8
Parent bin: RNA processing > RNA modification > tRNA methylation
